Organism: Triticum dicoccoides
Source: MapMan bin assignment (PLAZA 5.0)

Genes assigned to this bin (2):
- TRIDC5BG057820
- TRIDC5AG053830

MapMan bin: Protein modification > lipidation > glycophosphatidylinositol (GPI) anchor addition > GPI pre-assembly > mannosyltransferase-I complex > alpha-1,4-mannosyltransferase component PIG-M
Identifier: 18.3.4.1.3.1
Parent bin: Protein modification > lipidation > glycophosphatidylinositol (GPI) anchor addition > GPI pre-assembly > mannosyltransferase-I complex
